Organism: Tranquillimonas alkanivorans. Proteins placed by automatic annotation (unreviewed entries).

Sub-pathway: S-adenosylmethioninamine from S-adenosyl-L-methionine
Step 1 of 1: adenosylmethionine decarboxylase (EC 4.1.1.50). Genes: speH (SAMN04488047_10734, A0A1I5QN94)
  S-adenosyl-L-methionine + H(+) = S-adenosyl 3-(methylsulfanyl)propylamine + CO2 [RHEA:15981]

Pathway: S-adenosylmethioninamine biosynthesis (amine and polyamine biosynthesis) in Tranquillimonas alkanivorans.
